Pathway: Aminobenzoate degradation - Shewanella xiamenensis
KEGG pathway sxm00627
Organism: Shewanella xiamenensis (Prokaryotes > Bacteria > other Gammaproteobacteria > Shewanella)
Derived from the reference map by orthology, which does not show that the pathway is active here.
Class: Metabolism > Xenobiotics biodegradation and metabolism

## Reactions
Benzoyl phosphate => Benzoate. Benzoyl phosphate + H2O <=> Benzoate + Orthophosphate (R01421, EC 3.6.1.7). Catalysed by acylphosphatase: MKD32_11000.
Phenol => 4-Hydroxybenzoate. 4-Hydroxybenzoate <=> Phenol + CO2 (R01238, EC 4.1.1.61). Catalysed by flavin prenyltransferase: MKD32_04185.
Benzamide => Benzoate. Benzamide + H2O <=> Benzoate + Ammonia (R05590, EC 3.5.1.4). Catalysed by amidase: MKD32_16895.
